# Protein biosynthesis > organelle machinery > mitochondrial ribosome > large ribosomal subunit proteome > component mtRPL10 or psRPL10

Organism: Capsicum annuum
Source: MapMan bin assignment (PLAZA 5.0)

Genes assigned to this bin (1):
- CAN.G186.30

Identifier: 17.7.1.1.10
Parent bin: Protein biosynthesis > organelle machinery > mitochondrial ribosome > large ribosomal subunit proteome
